Organism: Solanum lycopersicum
Source: MapMan bin assignment (PLAZA 5.0)

Genes assigned to this bin (2):
- LOC101260595 (thymidine kinase a-like)
- LOC543715 (TK1-like deoxyribonucleoside kinase)

MapMan bin: Nucleotide metabolism > deoxynucleotides > salvage pathway > thymidine kinase (TK1)
Identifier: 6.3.2.1
Parent bin: Nucleotide metabolism > deoxynucleotides > salvage pathway
